AGORA2 Lachnospiraceae nov ERR2230144: Vitamin B6 metabolism
Organism: Lachnospiraceae nov ERR2230144
7 reactions and 5 genes.
Reactions are grouped by the subsystem they have in other AGORA2 strains.

reaction | equation | compartment | EC | gene rule | PMID
Erythrose 4-phosphate dehydrogenase | D-Erythrose 4-phosphate + Water + Nicotinamide adenine dinucleotide ⇌ 4-Phospho-D-erythronate + 2 proton + Nicotinamide adenine dinucleotide - reduced | cytoplasm | 1.2.1.72 | ERR2230144.contigs.RAST.CDS.3190 | -
Pyridoxine biosynthesis glutamine amidotransferase | Glyceraldehyde 3-phosphate + L-glutamine + D-ribulose 5-phosphate(2-) → L-glutamate + 3 Water + proton + hydrogenphosphate + Pyridoxal 5-phosphate | cytoplasm | 2.4.2.- | - | -
O-Phospho-4-hydroxy-L-threonine:2-oxoglutarate aminotransferase | L-glutamate + 2-Oxo-3-hydroxy-4-phosphobutanoate ⇌ 2-Oxoglutarate + O-Phospho-4-hydroxy-L-threonine | cytoplasm | 2.6.1.52 | ERR2230144.contigs.RAST.CDS.2018 | -
4-Hydroxy-L-threonine synthase | Water + O-Phospho-4-hydroxy-L-threonine → 4-Hydroxy-L-threonine + hydrogenphosphate | cytoplasm | 4.2.3.1 | ERR2230144.contigs.RAST.CDS.292 or ERR2230144.contigs.RAST.CDS.2545 | -
Pyridoxamine Kinase | ATP + Pyridoxamine → ADP + proton + Pyridoxamine 5-phosphate | cytoplasm | 2.7.1.35 | ERR2230144.contigs.RAST.CDS.2266 | -
Pyridoxal Kinase | ATP + Pyridoxal → ADP + proton + Pyridoxal 5-phosphate | cytoplasm | 2.7.1.35 | ERR2230144.contigs.RAST.CDS.2266 | -
Pyridoxine Kinase | ATP + Pyridoxine → ADP + proton + Pyridoxine 5-phosphate | cytoplasm | 2.7.1.35 | ERR2230144.contigs.RAST.CDS.2266 | -

Genes: ERR2230144.contigs.RAST.CDS.292, ERR2230144.contigs.RAST.CDS.2545, ERR2230144.contigs.RAST.CDS.3190, ERR2230144.contigs.RAST.CDS.2018, ERR2230144.contigs.RAST.CDS.2266